One subsystem of EMBL GEMs Amycolatopsis rubida DSM 44637, a genome-scale metabolic model of Amycolatopsis rubida DSM 44637: 13 reactions and 23 genes.
The model file names no subsystems; reactions are grouped by the subsystem or pathway that their identifiers have in BiGG, VMH, KEGG or MetaCyc, so a group may be only a fragment of its pathway.

1. Aspartate kinase, EC 2.7.2.4
   L-Aspartate + ATP ⇌ 4-Phospho-L-aspartate + ADP  (cytosol)
   Genes: WP_067577093.1

2. Aspartate-semialdehyde dehydrogenase, EC 1.2.1.11
   L-Aspartate 4-semialdehyde + NADP+ + Phosphate ⇌ 4-Phospho-L-aspartate + H+ + NADPH  (cytosol)
   Genes: WP_093572504.1

3. L-allo-threonine dehydrogenase, EC 1.1.1.381
   L-Allo-threonine + NADP+ ⇌ L-2-Amino-3-oxobutanoate + H+ + NADPH  (cytosol)
   Genes: WP_067582934.1 or WP_093576500.1

4. Homoserine dehydrogenase (NADPH), EC 1.1.1.3
   L-Homoserine + NADP+ ⇌ L-Aspartate 4-semialdehyde + H+ + NADPH  (cytosol)
   Genes: WP_093573148.1

5. Dihydrodipicolinate synthase
   L-Aspartate 4-semialdehyde + Pyruvate → 2,3-Dihydrodipicolinate + H+ + 2 H2O  (cytosol)
   Genes: WP_067580707.1 or WP_067590794.1 or WP_093573157.1 or WP_093574741.1

6. Dihydrodipicolinate reductase (NADPH), EC 1.3.1.26
   2,3-Dihydrodipicolinate + H+ + NADPH → NADP+ + 2,3,4,5-Tetrahydrodipicolinate  (cytosol)
   Genes: WP_093573667.1

7. Tetrahydrodipicolinate succinylase, EC 2.3.1.117
   H2O + Succinyl-CoA + 2,3,4,5-Tetrahydrodipicolinate → CoA + N-Succinyl-2-L-amino-6-oxoheptanedioate  (cytosol)
   Genes: WP_067590025.1

8. Succinyldiaminopimelate transaminase, EC 2.6.1.17
   2-Oxoglutarate + N-Succinyl-LL-2,6-diaminoheptanedioate ⇌ L-Glutamate + N-Succinyl-2-L-amino-6-oxoheptanedioate  (cytosol)
   Genes: WP_093571962.1

9. Homoserine kinase, EC 2.7.1.39
   ATP + L-Homoserine → ADP + H+ + O-Phospho-L-homoserine  (cytosol)
   Genes: WP_093573423.1

10. Threonine synthase, EC 4.2.3.1
   H2O + O-Phospho-L-homoserine → Phosphate + L-Threonine  (cytosol)
   Genes: WP_067576335.1 or WP_067586238.1

11. Succinyl-diaminopimelate desuccinylase, EC 3.5.1.18
   H2O + N-Succinyl-LL-2,6-diaminoheptanedioate → LL-2,6-Diaminoheptanedioate + Succinate  (cytosol)
   Genes: WP_093573584.1 or WP_093575826.1 or WP_093576462.1

12. Diaminopimelate epimerase, EC 5.1.1.7
   LL-2,6-Diaminoheptanedioate ⇌ Meso-2,6-Diaminoheptanedioate  (cytosol)
   Genes: WP_093575981.1

13. Diaminopimelate decarboxylase, EC 4.1.1.20
   Meso-2,6-Diaminoheptanedioate + H+ → CO2 + L-Lysine  (cytosol)
   Genes: WP_067576334.1 or WP_067577220.1 or WP_067580516.1 or WP_067591401.1

Genes: WP_093572504.1, WP_067577093.1, WP_067582934.1, WP_093576500.1, WP_067576334.1, WP_067577220.1, WP_067580516.1, WP_067591401.1, WP_093575981.1, WP_093573667.1, WP_067580707.1, WP_067590794.1, WP_093573157.1, WP_093574741.1, WP_093573148.1, WP_093573423.1, WP_093573584.1, WP_093575826.1, WP_093576462.1, WP_093571962.1, WP_067590025.1, WP_067576335.1, WP_067586238.1

Subsystem: Threonine and Lysine Metabolism